Inositol phosphate metabolism in Naumovozyma castellii (part 1 of 2)
Subsystem of ecModel_batch_improved (Yeast-Species-GEMs, ec_Naumovozyma_castellii_GEM), a genome-scale metabolic model of Naumovozyma castellii. It holds 185 reactions and 18 genes.

- D-glucose 6-phosphate -> 1D-myo-inositol 1-phosphate in the cytoplasm. myo-inositol-1-phosphate synthase (EC 5.5.1.4), encoded by G0VKA9_NAUCC.
- 1D-myo-inositol 1-phosphate + H2O + 0.0005787 prot_G0VGW1 -> myo-inositol + phosphate in the cytoplasm. myo-inositol 1-phosphatase (No1), encoded by G0VGW1_NAUCC.
- 1-phosphatidyl-1D-myo-inositol (1-16:0, 2-16:1) + ATP -> H+ + ADP + 1-phosphatidyl-1D-myo-inositol 4-phosphate (1-16:0, 2-16:1) in the vacuolar membrane. phosphatidylinositol 4-kinase (1-16:0, 2-16:1), vacuolar membrane (EC 2.7.1.67), encoded by G0V7R2_NAUCC.
- ATP + 1-phosphatidyl-1D-myo-inositol (1-16:1, 2-16:1) -> H+ + ADP + 1-phosphatidyl-1D-myo-inositol 4-phosphate (1-16:1, 2-16:1) in the vacuolar membrane. phosphatidylinositol 4-kinase (1-16:1, 2-16:1), vacuolar membrane (EC 2.7.1.67), encoded by G0V7R2_NAUCC.
- ATP + 1-phosphatidyl-1D-myo-inositol (1-18:0, 2-16:1) -> H+ + ADP + 1-phosphatidyl-1D-myo-inositol 4-phosphate (1-18:0, 2-16:1) in the vacuolar membrane. phosphatidylinositol 4-kinase (1-18:0, 2-16:1), vacuolar membrane (EC 2.7.1.67), encoded by G0V7R2_NAUCC.
- ATP + 1-phosphatidyl-1D-myo-inositol (1-18:1, 2-16:1) -> H+ + ADP + 1-phosphatidyl-1D-myo-inositol 4-phosphate (1-18:1, 2-16:1) in the vacuolar membrane. phosphatidylinositol 4-kinase (1-18:1, 2-16:1), vacuolar membrane (EC 2.7.1.67), encoded by G0V7R2_NAUCC.
- ATP + 1-phosphatidyl-1D-myo-inositol (1-16:0, 2-18:1) -> H+ + ADP + 1-phosphatidyl-1D-myo-inositol 4-phosphate (1-16:0, 2-18:1) in the vacuolar membrane. phosphatidylinositol 4-kinase (1-16:0, 2-18:1), vacuolar membrane (EC 2.7.1.67), encoded by G0V7R2_NAUCC.
- ATP + 1-phosphatidyl-1D-myo-inositol (1-16:1, 2-18:1) -> H+ + ADP + 1-phosphatidyl-1D-myo-inositol 4-phosphate (1-16:1, 2-18:1) in the vacuolar membrane. phosphatidylinositol 4-kinase (1-16:1, 2-18:1), vacuolar membrane (EC 2.7.1.67), encoded by G0V7R2_NAUCC.
- ATP + 1-phosphatidyl-1D-myo-inositol (1-18:0, 2-18:1) -> H+ + ADP + 1-phosphatidyl-1D-myo-inositol 4-phosphate (1-18:0, 2-18:1) in the vacuolar membrane. phosphatidylinositol 4-kinase (1-18:0, 2-18:1), vacuolar membrane (EC 2.7.1.67), encoded by G0V7R2_NAUCC.
- ATP + 1-phosphatidyl-1D-myo-inositol (1-18:1, 2-18:1) -> H+ + ADP + 1-phosphatidyl-1D-myo-inositol 4-phosphate (1-18:1, 2-18:1) in the vacuolar membrane. phosphatidylinositol 4-kinase (1-18:1, 2-18:1), vacuolar membrane (EC 2.7.1.67), encoded by G0V7R2_NAUCC.
- ATP + 1-phosphatidyl-1D-myo-inositol (1-16:0, 2-16:1) -> ADP + H+ + 1-phosphatidyl-1D-myo-inositol 4-phosphate (1-16:0, 2-16:1) in the nucleus. phosphatidylinositol 4-kinase (1-16:0, 2-16:1), nucleus (EC 2.7.1.67), encoded by G0V586_NAUCC.
- ATP + 1-phosphatidyl-1D-myo-inositol 4-phosphate (1-16:0, 2-16:1) -> ADP + H+ + 1-phosphatidyl-1D-myo-inositol 4,5-bisphosphate (1-16:0, 2-16:1) in the nucleus. PI 4-P 5-kinase (1-16:0, 2-16:1), nucleus (EC 2.7.1.68), encoded by G0VBQ0_NAUCC.
- H2O [nucleus] + 1-phosphatidyl-1D-myo-inositol 4,5-bisphosphate (1-16:0, 2-16:1) [nucleus] + 3.2023e-07 prot_G0VE13 [cytoplasm] -> 1D-myo-inositol 1,4,5-trisphosphate [nucleus] + H+ [nucleus] + diglyceride (1-16:0, 2-16:1) [nucleus]. PI 4,5-P2 phospholipase C (1-16:0, 2-16:1), nucleus (No1), encoded by G0VE13_NAUCC.
- 1D-myo-inositol 1,4,5-trisphosphate [nucleus] + ATP [nucleus] + H+ [nucleus] + 7.8468e-07 prot_G0VBS8 [cytoplasm] -> 1D-myo-inositol 1,4,5,6-tetrakisphosphate [nucleus] + ADP [nucleus]. inositol-1,4,5-triphosphate 6-kinase, nucleus (No1), encoded by G0VBS8_NAUCC.
- 1D-myo-inositol 1,4,5,6-tetrakisphosphate [nucleus] + ATP [nucleus] + H+ [nucleus] + 7.8468e-07 prot_G0VBS8 [cytoplasm] -> ADP [nucleus] + myo-inositol 1,3,4,5,6-pentakisphosphate [nucleus]. inositol-1,4,5,6- tetrakisphosphate 3-kinase, nucleus (No1), encoded by G0VBS8_NAUCC.
- ATP [nucleus] + H+ [nucleus] + myo-inositol 1,3,4,5,6-pentakisphosphate [nucleus] + 0.00037844 prot_G0VGZ5 [cytoplasm] -> ADP [nucleus] + myo-inositol hexakisphosphate [nucleus]. inositol-1,3,4,5,6-pentakisphosphate 2-kinase (No1), encoded by G0VGZ5_NAUCC.
- 1D-myo-inositol 1,4,5-trisphosphate [nucleus] + ATP [nucleus] + H+ [nucleus] + 7.8468e-07 prot_G0VBS8 [cytoplasm] -> 1D-myo-inositol 1,3,4,5-tetrakisphosphate [nucleus] + ADP [nucleus]. inositol-1,4,5-trisphosphate 3-kinase, nucleus (No1), encoded by G0VBS8_NAUCC.
- 1D-myo-inositol 1,3,4,5-tetrakisphosphate [nucleus] + ATP [nucleus] + H+ [nucleus] + 7.8468e-07 prot_G0VBS8 [cytoplasm] -> ADP [nucleus] + myo-inositol 1,3,4,5,6-pentakisphosphate [nucleus]. inositol-1,3,4,5-triphosphate 6-kinase, nucleus (No1), encoded by G0VBS8_NAUCC.
- ATP + 1-phosphatidyl-1D-myo-inositol (1-16:1, 2-16:1) -> ADP + H+ + 1-phosphatidyl-1D-myo-inositol 4-phosphate (1-16:1, 2-16:1) in the nucleus. phosphatidylinositol 4-kinase (1-16:1, 2-16:1), nucleus (EC 2.7.1.67), encoded by G0V586_NAUCC.
- ATP + 1-phosphatidyl-1D-myo-inositol 4-phosphate (1-16:1, 2-16:1) -> ADP + H+ + 1-phosphatidyl-1D-myo-inositol 4,5-bisphosphate (1-16:1, 2-16:1) in the nucleus. PI 4-P 5-kinase (1-16:1, 2-16:1), nucleus (EC 2.7.1.68), encoded by G0VBQ0_NAUCC.
- H2O [nucleus] + 1-phosphatidyl-1D-myo-inositol 4,5-bisphosphate (1-16:1, 2-16:1) [nucleus] + 3.2023e-07 prot_G0VE13 [cytoplasm] -> 1D-myo-inositol 1,4,5-trisphosphate [nucleus] + H+ [nucleus] + diglyceride (1-16:1, 2-16:1) [nucleus]. PI 4,5-P2 phospholipase C (1-16:1, 2-16:1), nucleus (No1), encoded by G0VE13_NAUCC.
- ATP + 1-phosphatidyl-1D-myo-inositol (1-18:0, 2-16:1) -> ADP + H+ + 1-phosphatidyl-1D-myo-inositol 4-phosphate (1-18:0, 2-16:1) in the nucleus. phosphatidylinositol 4-kinase (1-18:0, 2-16:1), nucleus (EC 2.7.1.67), encoded by G0V586_NAUCC.
- ATP + 1-phosphatidyl-1D-myo-inositol 4-phosphate (1-18:0, 2-16:1) -> ADP + H+ + 1-phosphatidyl-1D-myo-inositol 4,5-bisphosphate (1-18:0, 2-16:1) in the nucleus. PI 4-P 5-kinase (1-18:0, 2-16:1), nucleus (EC 2.7.1.68), encoded by G0VBQ0_NAUCC.
- H2O [nucleus] + 1-phosphatidyl-1D-myo-inositol 4,5-bisphosphate (1-18:0, 2-16:1) [nucleus] + 3.2023e-07 prot_G0VE13 [cytoplasm] -> 1D-myo-inositol 1,4,5-trisphosphate [nucleus] + H+ [nucleus] + diglyceride (1-18:0, 2-16:1) [nucleus]. PI 4,5-P2 phospholipase C (1-18:0, 2-16:1), nucleus (No1), encoded by G0VE13_NAUCC.
- ATP + 1-phosphatidyl-1D-myo-inositol (1-18:1, 2-16:1) -> ADP + H+ + 1-phosphatidyl-1D-myo-inositol 4-phosphate (1-18:1, 2-16:1) in the nucleus. phosphatidylinositol 4-kinase (1-18:1, 2-16:1), nucleus (EC 2.7.1.67), encoded by G0V586_NAUCC.
- ATP + 1-phosphatidyl-1D-myo-inositol 4-phosphate (1-18:1, 2-16:1) -> ADP + H+ + 1-phosphatidyl-1D-myo-inositol 4,5-bisphosphate (1-18:1, 2-16:1) in the nucleus. PI 4-P 5-kinase (1-18:1, 2-16:1), nucleus (EC 2.7.1.68), encoded by G0VBQ0_NAUCC.
- H2O [nucleus] + 1-phosphatidyl-1D-myo-inositol 4,5-bisphosphate (1-18:1, 2-16:1) [nucleus] + 3.2023e-07 prot_G0VE13 [cytoplasm] -> 1D-myo-inositol 1,4,5-trisphosphate [nucleus] + H+ [nucleus] + diglyceride (1-18:1, 2-16:1) [nucleus]. PI 4,5-P2 phospholipase C (1-18:1, 2-16:1), nucleus (No1), encoded by G0VE13_NAUCC.
- ATP + 1-phosphatidyl-1D-myo-inositol (1-16:0, 2-18:1) -> ADP + H+ + 1-phosphatidyl-1D-myo-inositol 4-phosphate (1-16:0, 2-18:1) in the nucleus. phosphatidylinositol 4-kinase (1-16:0, 2-18:1), nucleus (EC 2.7.1.67), encoded by G0V586_NAUCC.
- ATP + 1-phosphatidyl-1D-myo-inositol 4-phosphate (1-16:0, 2-18:1) -> ADP + H+ + 1-phosphatidyl-1D-myo-inositol 4,5-bisphosphate (1-16:0, 2-18:1) in the nucleus. PI 4-P 5-kinase (1-16:0, 2-18:1), nucleus (EC 2.7.1.68), encoded by G0VBQ0_NAUCC.
- H2O [nucleus] + 1-phosphatidyl-1D-myo-inositol 4,5-bisphosphate (1-16:0, 2-18:1) [nucleus] + 3.2023e-07 prot_G0VE13 [cytoplasm] -> 1D-myo-inositol 1,4,5-trisphosphate [nucleus] + H+ [nucleus] + diglyceride (1-16:0, 2-18:1) [nucleus]. PI 4,5-P2 phospholipase C (1-16:0, 2-18:1), nucleus (No1), encoded by G0VE13_NAUCC.
- ATP + 1-phosphatidyl-1D-myo-inositol (1-16:1, 2-18:1) -> ADP + H+ + 1-phosphatidyl-1D-myo-inositol 4-phosphate (1-16:1, 2-18:1) in the nucleus. phosphatidylinositol 4-kinase (1-16:1, 2-18:1), nucleus (EC 2.7.1.67), encoded by G0V586_NAUCC.
- ATP + 1-phosphatidyl-1D-myo-inositol 4-phosphate (1-16:1, 2-18:1) -> ADP + H+ + 1-phosphatidyl-1D-myo-inositol 4,5-bisphosphate (1-16:1, 2-18:1) in the nucleus. PI 4-P 5-kinase (1-16:1, 2-18:1), nucleus (EC 2.7.1.68), encoded by G0VBQ0_NAUCC.
- H2O [nucleus] + 1-phosphatidyl-1D-myo-inositol 4,5-bisphosphate (1-16:1, 2-18:1) [nucleus] + 3.2023e-07 prot_G0VE13 [cytoplasm] -> 1D-myo-inositol 1,4,5-trisphosphate [nucleus] + H+ [nucleus] + diglyceride (1-16:1, 2-18:1) [nucleus]. PI 4,5-P2 phospholipase C (1-16:1, 2-18:1), nucleus (No1), encoded by G0VE13_NAUCC.
- ATP + 1-phosphatidyl-1D-myo-inositol (1-18:0, 2-18:1) -> ADP + H+ + 1-phosphatidyl-1D-myo-inositol 4-phosphate (1-18:0, 2-18:1) in the nucleus. phosphatidylinositol 4-kinase (1-18:0, 2-18:1), nucleus (EC 2.7.1.67), encoded by G0V586_NAUCC.
- ATP + 1-phosphatidyl-1D-myo-inositol 4-phosphate (1-18:0, 2-18:1) -> ADP + H+ + 1-phosphatidyl-1D-myo-inositol 4,5-bisphosphate (1-18:0, 2-18:1) in the nucleus. PI 4-P 5-kinase (1-18:0, 2-18:1), nucleus (EC 2.7.1.68), encoded by G0VBQ0_NAUCC.
- H2O [nucleus] + 1-phosphatidyl-1D-myo-inositol 4,5-bisphosphate (1-18:0, 2-18:1) [nucleus] + 3.2023e-07 prot_G0VE13 [cytoplasm] -> 1D-myo-inositol 1,4,5-trisphosphate [nucleus] + H+ [nucleus] + diglyceride (1-18:0, 2-18:1) [nucleus]. PI 4,5-P2 phospholipase C (1-18:0, 2-18:1), nucleus (No1), encoded by G0VE13_NAUCC.
- ATP + 1-phosphatidyl-1D-myo-inositol (1-18:1, 2-18:1) -> ADP + H+ + 1-phosphatidyl-1D-myo-inositol 4-phosphate (1-18:1, 2-18:1) in the nucleus. phosphatidylinositol 4-kinase (1-18:1, 2-18:1), nucleus (EC 2.7.1.67), encoded by G0V586_NAUCC.
- ATP + 1-phosphatidyl-1D-myo-inositol 4-phosphate (1-18:1, 2-18:1) -> ADP + H+ + 1-phosphatidyl-1D-myo-inositol 4,5-bisphosphate (1-18:1, 2-18:1) in the nucleus. PI 4-P 5-kinase (1-18:1, 2-18:1), nucleus (EC 2.7.1.68), encoded by G0VBQ0_NAUCC.
- H2O [nucleus] + 1-phosphatidyl-1D-myo-inositol 4,5-bisphosphate (1-18:1, 2-18:1) [nucleus] + 3.2023e-07 prot_G0VE13 [cytoplasm] -> 1D-myo-inositol 1,4,5-trisphosphate [nucleus] + H+ [nucleus] + diglyceride (1-18:1, 2-18:1) [nucleus]. PI 4,5-P2 phospholipase C (1-18:1, 2-18:1), nucleus (No1), encoded by G0VE13_NAUCC.
- ATP + 1-phosphatidyl-1D-myo-inositol 3-phosphate (1-16:0, 2-16:1) -> H+ + ADP + 1-phosphatidyl-1D-myo-inositol 3,5-bisphosphate (1-16:0, 2-16:1) in the vacuolar membrane. PI 3-P 5-kinase (1-16:0, 2-16:1), vacuolar membrane (EC 2.7.1.150), encoded by G0VEU1_NAUCC.
- ATP + 1-phosphatidyl-1D-myo-inositol 3-phosphate (1-16:1, 2-16:1) -> H+ + ADP + 1-phosphatidyl-1D-myo-inositol 3,5-bisphosphate (1-16:1, 2-16:1) in the vacuolar membrane. PI 3-P 5-kinase (1-16:1, 2-16:1), vacuolar membrane (EC 2.7.1.150), encoded by G0VEU1_NAUCC.
- ATP + 1-phosphatidyl-1D-myo-inositol 3-phosphate (1-18:0, 2-16:1) -> H+ + ADP + 1-phosphatidyl-1D-myo-inositol 3,5-bisphosphate (1-18:0, 2-16:1) in the vacuolar membrane. PI 3-P 5-kinase (1-18:0, 2-16:1), vacuolar membrane (EC 2.7.1.150), encoded by G0VEU1_NAUCC.
- ATP + 1-phosphatidyl-1D-myo-inositol 3-phosphate (1-18:1, 2-16:1) -> H+ + ADP + 1-phosphatidyl-1D-myo-inositol 3,5-bisphosphate (1-18:1, 2-16:1) in the vacuolar membrane. PI 3-P 5-kinase (1-18:1, 2-16:1), vacuolar membrane (EC 2.7.1.150), encoded by G0VEU1_NAUCC.
- ATP + 1-phosphatidyl-1D-myo-inositol 3-phosphate (1-16:0, 2-18:1) -> H+ + ADP + 1-phosphatidyl-1D-myo-inositol 3,5-bisphosphate (1-16:0, 2-18:1) in the vacuolar membrane. PI 3-P 5-kinase (1-16:0, 2-18:1), vacuolar membrane (EC 2.7.1.150), encoded by G0VEU1_NAUCC.
- ATP + 1-phosphatidyl-1D-myo-inositol 3-phosphate (1-16:1, 2-18:1) -> H+ + ADP + 1-phosphatidyl-1D-myo-inositol 3,5-bisphosphate (1-16:1, 2-18:1) in the vacuolar membrane. PI 3-P 5-kinase (1-16:1, 2-18:1), vacuolar membrane (EC 2.7.1.150), encoded by G0VEU1_NAUCC.
- ATP + 1-phosphatidyl-1D-myo-inositol 3-phosphate (1-18:0, 2-18:1) -> H+ + ADP + 1-phosphatidyl-1D-myo-inositol 3,5-bisphosphate (1-18:0, 2-18:1) in the vacuolar membrane. PI 3-P 5-kinase (1-18:0, 2-18:1), vacuolar membrane (EC 2.7.1.150), encoded by G0VEU1_NAUCC.
- ATP + 1-phosphatidyl-1D-myo-inositol 3-phosphate (1-18:1, 2-18:1) -> H+ + ADP + 1-phosphatidyl-1D-myo-inositol 3,5-bisphosphate (1-18:1, 2-18:1) in the vacuolar membrane. PI 3-P 5-kinase (1-18:1, 2-18:1), vacuolar membrane (EC 2.7.1.150), encoded by G0VEU1_NAUCC.
- H2O + 1-phosphatidyl-1D-myo-inositol 3-phosphate (1-16:0, 2-16:1) -> phosphate + 1-phosphatidyl-1D-myo-inositol (1-16:0, 2-16:1) in the endoplasmic reticulum membrane. PI 3-P phosphatase (1-16:0, 2-16:1), ER membrane (EC 3.1.3.-), encoded by G0VHD8_NAUCC or NCAS0A12400 [G0V8J9_NAUCC].
- H2O + 1-phosphatidyl-1D-myo-inositol 3-phosphate (1-16:1, 2-16:1) -> phosphate + 1-phosphatidyl-1D-myo-inositol (1-16:1, 2-16:1) in the endoplasmic reticulum membrane. PI 3-P phosphatase (1-16:1, 2-16:1), ER membrane (EC 3.1.3.-), encoded by G0VHD8_NAUCC or NCAS0A12400 [G0V8J9_NAUCC].
- H2O + 1-phosphatidyl-1D-myo-inositol 3-phosphate (1-18:0, 2-16:1) -> phosphate + 1-phosphatidyl-1D-myo-inositol (1-18:0, 2-16:1) in the endoplasmic reticulum membrane. PI 3-P phosphatase (1-18:0, 2-16:1), ER membrane (EC 3.1.3.-), encoded by G0VHD8_NAUCC or NCAS0A12400 [G0V8J9_NAUCC].
- H2O + 1-phosphatidyl-1D-myo-inositol 3-phosphate (1-18:1, 2-16:1) -> phosphate + 1-phosphatidyl-1D-myo-inositol (1-18:1, 2-16:1) in the endoplasmic reticulum membrane. PI 3-P phosphatase (1-18:1, 2-16:1), ER membrane (EC 3.1.3.-), encoded by G0VHD8_NAUCC or NCAS0A12400 [G0V8J9_NAUCC].
- H2O + 1-phosphatidyl-1D-myo-inositol 3-phosphate (1-16:0, 2-18:1) -> phosphate + 1-phosphatidyl-1D-myo-inositol (1-16:0, 2-18:1) in the endoplasmic reticulum membrane. PI 3-P phosphatase (1-16:0, 2-18:1), ER membrane (EC 3.1.3.-), encoded by G0VHD8_NAUCC or NCAS0A12400 [G0V8J9_NAUCC].
- H2O + 1-phosphatidyl-1D-myo-inositol 3-phosphate (1-16:1, 2-18:1) -> phosphate + 1-phosphatidyl-1D-myo-inositol (1-16:1, 2-18:1) in the endoplasmic reticulum membrane. PI 3-P phosphatase (1-16:1, 2-18:1), ER membrane (EC 3.1.3.-), encoded by G0VHD8_NAUCC or NCAS0A12400 [G0V8J9_NAUCC].
- H2O + 1-phosphatidyl-1D-myo-inositol 3-phosphate (1-18:0, 2-18:1) -> phosphate + 1-phosphatidyl-1D-myo-inositol (1-18:0, 2-18:1) in the endoplasmic reticulum membrane. PI 3-P phosphatase (1-18:0, 2-18:1), ER membrane (EC 3.1.3.-), encoded by G0VHD8_NAUCC or NCAS0A12400 [G0V8J9_NAUCC].
- H2O + 1-phosphatidyl-1D-myo-inositol 3-phosphate (1-18:1, 2-18:1) -> phosphate + 1-phosphatidyl-1D-myo-inositol (1-18:1, 2-18:1) in the endoplasmic reticulum membrane. PI 3-P phosphatase (1-18:1, 2-18:1), ER membrane (EC 3.1.3.-), encoded by G0VHD8_NAUCC or NCAS0A12400 [G0V8J9_NAUCC].
- H2O + 1-phosphatidyl-1D-myo-inositol 3-phosphate (1-16:0, 2-16:1) -> phosphate + 1-phosphatidyl-1D-myo-inositol (1-16:0, 2-16:1) in the Golgi membrane. PI 3-P phosphatase (1-16:0, 2-16:1), Golgi membrane (EC 3.1.3.-), encoded by G0VHD8_NAUCC or NCAS0A12400 [G0V8J9_NAUCC].
- 1-phosphatidyl-1D-myo-inositol (1-16:0, 2-16:1) + ATP -> H+ + ADP + 1-phosphatidyl-1D-myo-inositol 4-phosphate (1-16:0, 2-16:1) in the Golgi membrane. phosphatidylinositol 4-kinase (1-16:0, 2-16:1), Golgi membrane (EC 2.7.1.67), encoded by G0VH55_NAUCC and G0V586_NAUCC.
- H2O + 1-phosphatidyl-1D-myo-inositol 4-phosphate (1-16:0, 2-16:1) -> phosphate + 1-phosphatidyl-1D-myo-inositol (1-16:0, 2-16:1) in the Golgi membrane. PI 4-P phosphatase (1-16:0, 2-16:1), Golgi membrane (EC 3.1.3.-), encoded by G0VHD8_NAUCC or NCAS0A12400 [G0V8J9_NAUCC].
- H2O + 1-phosphatidyl-1D-myo-inositol 3-phosphate (1-16:1, 2-16:1) -> phosphate + 1-phosphatidyl-1D-myo-inositol (1-16:1, 2-16:1) in the Golgi membrane. PI 3-P phosphatase (1-16:1, 2-16:1), Golgi membrane (EC 3.1.3.-), encoded by G0VHD8_NAUCC or NCAS0A12400 [G0V8J9_NAUCC].
- ATP + 1-phosphatidyl-1D-myo-inositol (1-16:1, 2-16:1) -> H+ + ADP + 1-phosphatidyl-1D-myo-inositol 4-phosphate (1-16:1, 2-16:1) in the Golgi membrane. phosphatidylinositol 4-kinase (1-16:1, 2-16:1), Golgi membrane (EC 2.7.1.67), encoded by G0VH55_NAUCC and G0V586_NAUCC.
- H2O + 1-phosphatidyl-1D-myo-inositol 4-phosphate (1-16:1, 2-16:1) -> phosphate + 1-phosphatidyl-1D-myo-inositol (1-16:1, 2-16:1) in the Golgi membrane. PI 4-P phosphatase (1-16:1, 2-16:1), Golgi membrane (EC 3.1.3.-), encoded by G0VHD8_NAUCC or NCAS0A12400 [G0V8J9_NAUCC].
- H2O + 1-phosphatidyl-1D-myo-inositol 3-phosphate (1-18:0, 2-16:1) -> phosphate + 1-phosphatidyl-1D-myo-inositol (1-18:0, 2-16:1) in the Golgi membrane. PI 3-P phosphatase (1-18:0, 2-16:1), Golgi membrane (EC 3.1.3.-), encoded by G0VHD8_NAUCC or NCAS0A12400 [G0V8J9_NAUCC].
- ATP + 1-phosphatidyl-1D-myo-inositol (1-18:0, 2-16:1) -> H+ + ADP + 1-phosphatidyl-1D-myo-inositol 4-phosphate (1-18:0, 2-16:1) in the Golgi membrane. phosphatidylinositol 4-kinase (1-18:0, 2-16:1), Golgi membrane (EC 2.7.1.67), encoded by G0VH55_NAUCC and G0V586_NAUCC.
- H2O + 1-phosphatidyl-1D-myo-inositol 4-phosphate (1-18:0, 2-16:1) -> phosphate + 1-phosphatidyl-1D-myo-inositol (1-18:0, 2-16:1) in the Golgi membrane. PI 4-P phosphatase (1-18:0, 2-16:1), Golgi membrane (EC 3.1.3.-), encoded by G0VHD8_NAUCC or NCAS0A12400 [G0V8J9_NAUCC].
- H2O + 1-phosphatidyl-1D-myo-inositol 3-phosphate (1-18:1, 2-16:1) -> phosphate + 1-phosphatidyl-1D-myo-inositol (1-18:1, 2-16:1) in the Golgi membrane. PI 3-P phosphatase (1-18:1, 2-16:1), Golgi membrane (EC 3.1.3.-), encoded by G0VHD8_NAUCC or NCAS0A12400 [G0V8J9_NAUCC].
- ATP + 1-phosphatidyl-1D-myo-inositol (1-18:1, 2-16:1) -> H+ + ADP + 1-phosphatidyl-1D-myo-inositol 4-phosphate (1-18:1, 2-16:1) in the Golgi membrane. phosphatidylinositol 4-kinase (1-18:1, 2-16:1), Golgi membrane (EC 2.7.1.67), encoded by G0VH55_NAUCC and G0V586_NAUCC.
- H2O + 1-phosphatidyl-1D-myo-inositol 4-phosphate (1-18:1, 2-16:1) -> phosphate + 1-phosphatidyl-1D-myo-inositol (1-18:1, 2-16:1) in the Golgi membrane. PI 4-P phosphatase (1-18:1, 2-16:1), Golgi membrane (EC 3.1.3.-), encoded by G0VHD8_NAUCC or NCAS0A12400 [G0V8J9_NAUCC].
- H2O + 1-phosphatidyl-1D-myo-inositol 3-phosphate (1-16:0, 2-18:1) -> phosphate + 1-phosphatidyl-1D-myo-inositol (1-16:0, 2-18:1) in the Golgi membrane. PI 3-P phosphatase (1-16:0, 2-18:1), Golgi membrane (EC 3.1.3.-), encoded by G0VHD8_NAUCC or NCAS0A12400 [G0V8J9_NAUCC].
- ATP + 1-phosphatidyl-1D-myo-inositol (1-16:0, 2-18:1) -> H+ + ADP + 1-phosphatidyl-1D-myo-inositol 4-phosphate (1-16:0, 2-18:1) in the Golgi membrane. phosphatidylinositol 4-kinase (1-16:0, 2-18:1), Golgi membrane (EC 2.7.1.67), encoded by G0VH55_NAUCC and G0V586_NAUCC.
- H2O + 1-phosphatidyl-1D-myo-inositol 4-phosphate (1-16:0, 2-18:1) -> phosphate + 1-phosphatidyl-1D-myo-inositol (1-16:0, 2-18:1) in the Golgi membrane. PI 4-P phosphatase (1-16:0, 2-18:1), Golgi membrane (EC 3.1.3.-), encoded by G0VHD8_NAUCC or NCAS0A12400 [G0V8J9_NAUCC].
- H2O + 1-phosphatidyl-1D-myo-inositol 3-phosphate (1-16:1, 2-18:1) -> phosphate + 1-phosphatidyl-1D-myo-inositol (1-16:1, 2-18:1) in the Golgi membrane. PI 3-P phosphatase (1-16:1, 2-18:1), Golgi membrane (EC 3.1.3.-), encoded by G0VHD8_NAUCC or NCAS0A12400 [G0V8J9_NAUCC].
- ATP + 1-phosphatidyl-1D-myo-inositol (1-16:1, 2-18:1) -> H+ + ADP + 1-phosphatidyl-1D-myo-inositol 4-phosphate (1-16:1, 2-18:1) in the Golgi membrane. phosphatidylinositol 4-kinase (1-16:1, 2-18:1), Golgi membrane (EC 2.7.1.67), encoded by G0VH55_NAUCC and G0V586_NAUCC.
- H2O + 1-phosphatidyl-1D-myo-inositol 4-phosphate (1-16:1, 2-18:1) -> phosphate + 1-phosphatidyl-1D-myo-inositol (1-16:1, 2-18:1) in the Golgi membrane. PI 4-P phosphatase (1-16:1, 2-18:1), Golgi membrane (EC 3.1.3.-), encoded by G0VHD8_NAUCC or NCAS0A12400 [G0V8J9_NAUCC].
- H2O + 1-phosphatidyl-1D-myo-inositol 3-phosphate (1-18:0, 2-18:1) -> phosphate + 1-phosphatidyl-1D-myo-inositol (1-18:0, 2-18:1) in the Golgi membrane. PI 3-P phosphatase (1-18:0, 2-18:1), Golgi membrane (EC 3.1.3.-), encoded by G0VHD8_NAUCC or NCAS0A12400 [G0V8J9_NAUCC].
- ATP + 1-phosphatidyl-1D-myo-inositol (1-18:0, 2-18:1) -> H+ + ADP + 1-phosphatidyl-1D-myo-inositol 4-phosphate (1-18:0, 2-18:1) in the Golgi membrane. phosphatidylinositol 4-kinase (1-18:0, 2-18:1), Golgi membrane (EC 2.7.1.67), encoded by G0VH55_NAUCC and G0V586_NAUCC.
- H2O + 1-phosphatidyl-1D-myo-inositol 4-phosphate (1-18:0, 2-18:1) -> phosphate + 1-phosphatidyl-1D-myo-inositol (1-18:0, 2-18:1) in the Golgi membrane. PI 4-P phosphatase (1-18:0, 2-18:1), Golgi membrane (EC 3.1.3.-), encoded by G0VHD8_NAUCC or NCAS0A12400 [G0V8J9_NAUCC].
- H2O + 1-phosphatidyl-1D-myo-inositol 3-phosphate (1-18:1, 2-18:1) -> phosphate + 1-phosphatidyl-1D-myo-inositol (1-18:1, 2-18:1) in the Golgi membrane. PI 3-P phosphatase (1-18:1, 2-18:1), Golgi membrane (EC 3.1.3.-), encoded by G0VHD8_NAUCC or NCAS0A12400 [G0V8J9_NAUCC].
- ATP + 1-phosphatidyl-1D-myo-inositol (1-18:1, 2-18:1) -> H+ + ADP + 1-phosphatidyl-1D-myo-inositol 4-phosphate (1-18:1, 2-18:1) in the Golgi membrane. phosphatidylinositol 4-kinase (1-18:1, 2-18:1), Golgi membrane (EC 2.7.1.67), encoded by G0VH55_NAUCC and G0V586_NAUCC.
- H2O + 1-phosphatidyl-1D-myo-inositol 4-phosphate (1-18:1, 2-18:1) -> phosphate + 1-phosphatidyl-1D-myo-inositol (1-18:1, 2-18:1) in the Golgi membrane. PI 4-P phosphatase (1-18:1, 2-18:1), Golgi membrane (EC 3.1.3.-), encoded by G0VHD8_NAUCC or NCAS0A12400 [G0V8J9_NAUCC].
- H2O + 1-phosphatidyl-1D-myo-inositol 4-phosphate (1-16:0, 2-16:1) -> phosphate + 1-phosphatidyl-1D-myo-inositol (1-16:0, 2-16:1) in the endoplasmic reticulum membrane. PI 4-P phosphatase (1-16:0, 2-16:1), ER membrane (EC 3.1.3.-), encoded by G0VHD8_NAUCC or NCAS0A12400 [G0V8J9_NAUCC].
- H2O + 1-phosphatidyl-1D-myo-inositol 4-phosphate (1-16:1, 2-16:1) -> phosphate + 1-phosphatidyl-1D-myo-inositol (1-16:1, 2-16:1) in the endoplasmic reticulum membrane. PI 4-P phosphatase (1-16:1, 2-16:1), ER membrane (EC 3.1.3.-), encoded by G0VHD8_NAUCC or NCAS0A12400 [G0V8J9_NAUCC].
- H2O + 1-phosphatidyl-1D-myo-inositol 4-phosphate (1-18:0, 2-16:1) -> phosphate + 1-phosphatidyl-1D-myo-inositol (1-18:0, 2-16:1) in the endoplasmic reticulum membrane. PI 4-P phosphatase (1-18:0, 2-16:1), ER membrane (EC 3.1.3.-), encoded by G0VHD8_NAUCC or NCAS0A12400 [G0V8J9_NAUCC].
- H2O + 1-phosphatidyl-1D-myo-inositol 4-phosphate (1-18:1, 2-16:1) -> phosphate + 1-phosphatidyl-1D-myo-inositol (1-18:1, 2-16:1) in the endoplasmic reticulum membrane. PI 4-P phosphatase (1-18:1, 2-16:1), ER membrane (EC 3.1.3.-), encoded by G0VHD8_NAUCC or NCAS0A12400 [G0V8J9_NAUCC].
- H2O + 1-phosphatidyl-1D-myo-inositol 4-phosphate (1-16:0, 2-18:1) -> phosphate + 1-phosphatidyl-1D-myo-inositol (1-16:0, 2-18:1) in the endoplasmic reticulum membrane. PI 4-P phosphatase (1-16:0, 2-18:1), ER membrane (EC 3.1.3.-), encoded by G0VHD8_NAUCC or NCAS0A12400 [G0V8J9_NAUCC].
- H2O + 1-phosphatidyl-1D-myo-inositol 4-phosphate (1-16:1, 2-18:1) -> phosphate + 1-phosphatidyl-1D-myo-inositol (1-16:1, 2-18:1) in the endoplasmic reticulum membrane. PI 4-P phosphatase (1-16:1, 2-18:1), ER membrane (EC 3.1.3.-), encoded by G0VHD8_NAUCC or NCAS0A12400 [G0V8J9_NAUCC].
- H2O + 1-phosphatidyl-1D-myo-inositol 4-phosphate (1-18:0, 2-18:1) -> phosphate + 1-phosphatidyl-1D-myo-inositol (1-18:0, 2-18:1) in the endoplasmic reticulum membrane. PI 4-P phosphatase (1-18:0, 2-18:1), ER membrane (EC 3.1.3.-), encoded by G0VHD8_NAUCC or NCAS0A12400 [G0V8J9_NAUCC].
- H2O + 1-phosphatidyl-1D-myo-inositol 4-phosphate (1-18:1, 2-18:1) -> phosphate + 1-phosphatidyl-1D-myo-inositol (1-18:1, 2-18:1) in the endoplasmic reticulum membrane. PI 4-P phosphatase (1-18:1, 2-18:1), ER membrane (EC 3.1.3.-), encoded by G0VHD8_NAUCC or NCAS0A12400 [G0V8J9_NAUCC].
- H2O + 1-phosphatidyl-1D-myo-inositol 3,5-bisphosphate (1-16:0, 2-16:1) -> 1-phosphatidyl-1D-myo-inositol 3-phosphate (1-16:0, 2-16:1) + phosphate in the cell envelope. PI 3,5-P2 phosphatase (1-16:0, 2-16:1), cell envelope (EC 3.1.3.-, 3.1.3.36), encoded by NCAS0G02600 [G0VIB2_NAUCC] or G0V8S1_NAUCC.
- H2O + 1-phosphatidyl-1D-myo-inositol 3-phosphate (1-16:0, 2-16:1) -> 1-phosphatidyl-1D-myo-inositol (1-16:0, 2-16:1) + phosphate in the cell envelope. PI 3-P phosphatase (1-16:0, 2-16:1), cell envelope (EC 3.1.3.-, 3.1.3.36), encoded by NCAS0G02600 [G0VIB2_NAUCC] or G0V8S1_NAUCC.
- ATP + 1-phosphatidyl-1D-myo-inositol (1-16:0, 2-16:1) -> H+ + ADP + 1-phosphatidyl-1D-myo-inositol 4-phosphate (1-16:0, 2-16:1) in the cell envelope. phosphatidylinositol 4-kinase (1-16:0, 2-16:1), cell envelope (EC 2.7.1.67), encoded by G0V7R2_NAUCC or G0V6Q5_NAUCC.
- ATP + 1-phosphatidyl-1D-myo-inositol 4-phosphate (1-16:0, 2-16:1) -> H+ + ADP + 1-phosphatidyl-1D-myo-inositol 4,5-bisphosphate (1-16:0, 2-16:1) in the cell envelope. PI 4-P 5-kinase (1-16:0, 2-16:1), cell envelope (EC 2.7.1.68), encoded by G0VBQ0_NAUCC.
- 1-phosphatidyl-1D-myo-inositol 4,5-bisphosphate (1-16:0, 2-16:1) + H2O -> 1-phosphatidyl-1D-myo-inositol 4-phosphate (1-16:0, 2-16:1) + phosphate in the cell envelope. PI 4,5-P2 phosphatase (1-16:0, 2-16:1), cell envelope (EC 3.1.3.-, 3.1.3.36), encoded by NCAS0G02600 [G0VIB2_NAUCC] or G0V8S1_NAUCC.
- 1-phosphatidyl-1D-myo-inositol 4-phosphate (1-16:0, 2-16:1) + H2O -> 1-phosphatidyl-1D-myo-inositol (1-16:0, 2-16:1) + phosphate in the cell envelope. PI 4-P phosphatase (1-16:0, 2-16:1), cell envelope (EC 3.1.3.-, 3.1.3.36), encoded by NCAS0G02600 [G0VIB2_NAUCC] or G0V8S1_NAUCC.
- H2O + 1-phosphatidyl-1D-myo-inositol 3,5-bisphosphate (1-16:1, 2-16:1) -> phosphate + 1-phosphatidyl-1D-myo-inositol 3-phosphate (1-16:1, 2-16:1) in the cell envelope. PI 3,5-P2 phosphatase (1-16:1, 2-16:1), cell envelope (EC 3.1.3.-, 3.1.3.36), encoded by NCAS0G02600 [G0VIB2_NAUCC] or G0V8S1_NAUCC.
- H2O + 1-phosphatidyl-1D-myo-inositol 3-phosphate (1-16:1, 2-16:1) -> 1-phosphatidyl-1D-myo-inositol (1-16:1, 2-16:1) + phosphate in the cell envelope. PI 3-P phosphatase (1-16:1, 2-16:1), cell envelope (EC 3.1.3.-, 3.1.3.36), encoded by NCAS0G02600 [G0VIB2_NAUCC] or G0V8S1_NAUCC.
- ATP + 1-phosphatidyl-1D-myo-inositol (1-16:1, 2-16:1) -> H+ + ADP + 1-phosphatidyl-1D-myo-inositol 4-phosphate (1-16:1, 2-16:1) in the cell envelope. phosphatidylinositol 4-kinase (1-16:1, 2-16:1), cell envelope (EC 2.7.1.67), encoded by G0V7R2_NAUCC or G0V6Q5_NAUCC.